Organism: Cucumis sativus L.
Source: MapMan bin assignment (PLAZA 5.0)

Factor (1):
CsaV3_3G001200

Factor (2):
CsaV3_3G003950, CsaV3_5G000960

Kinase (1):
CsaV3_3G003300

MapMan bin: Protein biosynthesis > ribosome biogenesis > small ribosomal subunit (SSU) > SSU processome > pre-40S ribosomal subunit nuclear export
Identifier: 17.1.3.2.2
Parent bin: Protein biosynthesis > ribosome biogenesis > small ribosomal subunit (SSU) > SSU processome
Child terms with annotated genes: Protein biosynthesis > ribosome biogenesis > small ribosomal subunit (SSU) > SSU processome > pre-40S ribosomal subunit nuclear export > export factor (Ltv1) (1); Protein biosynthesis > ribosome biogenesis > small ribosomal subunit (SSU) > SSU processome > pre-40S ribosomal subunit nuclear export > export factor (Dim2) (2); Protein biosynthesis > ribosome biogenesis > small ribosomal subunit (SSU) > SSU processome > pre-40S ribosomal subunit nuclear export > protein kinase (RIO2) (1)
